One subsystem of AGORA2 Bacteroides fragilis ERR1203962, a genome-scale metabolic model of Bacteroides fragilis ERR1203962, version 2.01: 23 reactions and 11 genes.

- Adenosyl cobyrinate diamide + 4 ATP + 4 L-glutamine + 4 H2O → adenosyl-cobyric acid + 4 ADP + 4 L-glutamate + 4 H+ + 4 phosphate in the cytosol. adenosylcobyric acid synthase (glutamine-hydrolysing) (EC 6.3.5.10), encoded by ERR1203962.contigs.RAST.CDS.4196.
- adenosyl-cobyric acid + 1-Aminopropan-2-ol + ATP → Adenosyl cobinamide + ADP + H+ + phosphate in the cytosol. adenosylcobinamide-phosphate synthase (EC 6.3.1.10), encoded by ERR1203962.contigs.RAST.CDS.4194.
- Adenosyl cobinamide + ATP → Adenosyl cobinamide phosphate + ADP + H+ in the cytosol. Adenosyl cobinamide kinase (EC 2.7.1.156), encoded by ERR1203962.contigs.RAST.CDS.4190.
- Adenosyl cobinamide phosphate + GTP + H+ → Adenosine-GDP-cobinamide + Diphosphate in the cytosol. Adenosyl cobinamide phosphate guanyltransferase (EC 2.7.1.156), encoded by ERR1203962.contigs.RAST.CDS.4190.
- Adenosine-GDP-cobinamide + N1-(alpha-D-ribosyl)-5,6-dimethylbenzimidazole → Adenosylcobalamin + GMP + H+ in the cytosol. Adenosylcobalamin 5-phosphate synthase (EC 3.1.3.73), encoded by ERR1203962.contigs.RAST.CDS.4192.
- Adenosyl cobinamide + GTP → Adenosyl cobinamide phosphate + GDP + H+ in the cytosol. Adenosyl cobinamide kinase (GTP) (EC 2.7.1.156), encoded by ERR1203962.contigs.RAST.CDS.4190.
- ATP + Cobinamide + H+ ⇌ Adenosyl cobinamide + triphosphate(5-) in the cytosol. Cobinamide adenyltransferase (EC 2.5.1.17), no gene assigned.
- adenosyl-cobyric acid + D-1-Aminopropan-2-ol O-phosphate + ATP → Adenosyl cobinamide phosphate + ADP + H+ + phosphate in the cytosol. adenosylcobinamide-phosphate synthase (EC 6.3.1.10), encoded by ERR1203962.contigs.RAST.CDS.4194.
- cobalt-precorrin 8 ⇌ Cobyrinate in the cytosol. precorrin-8X methylmutase (EC 5.4.1.2), encoded by ERR1203962.contigs.RAST.CDS.4223.
- 2 S-Adenosyl-L-methionine + Coproporphyrinogen III → 2 CO2 + 2 5-Deoxyadenosine + 2 L-methionine + Protoporphyrinogen IX in the cytosol. Oxygen Independent coproporphyrinogen-III oxidase (EC 1.3.99.22), encoded by ERR1203962.contigs.RAST.CDS.3255.
- S-Adenosyl-L-methionine + Precorrin 3B → S-Adenosyl-L-homocysteine + 3 H+ + Precorrin 4 in the cytosol. precorrin-3B C17-methyltransferase (EC 2.1.1.131), encoded by ERR1203962.contigs.RAST.CDS.4223.
- S-Adenosyl-L-methionine + Precorrin 4 → S-Adenosyl-L-homocysteine + H+ + Precorrin 5 in the cytosol. precorrin-4 C11-methyltransferase (EC 2.1.1.133), encoded by ERR1203962.contigs.RAST.CDS.4225.
- H+ + Precorrin 8 → Hydrogenobyrinate in the cytosol. precorrin-8X methylmutase (EC 5.4.1.2), encoded by ERR1203962.contigs.RAST.CDS.4223.
- N1-(5-Phospho-alpha-D-ribosyl)-5,6-dimethylbenzimidazole + H2O → phosphate + N1-(alpha-D-ribosyl)-5,6-dimethylbenzimidazole in the cytosol. alpha-ribazole 5-phosphate phosphatase (EC 3.1.3.-), encoded by ERR1203962.contigs.RAST.CDS.4193.
- H+ + L-Threonine O-3-phosphate → D-1-Aminopropan-2-ol O-phosphate + CO2 in the cytosol. threonine-phosphate decarboxylase (EC 4.1.1.81), encoded by ERR1203962.contigs.RAST.CDS.4195.
- 2 S-Adenosyl-L-methionine + Uroporphyrinogen III → 2 S-Adenosyl-L-homocysteine + dihydrosirohydrochlorin + H+ in the cytosol. uroporphyrinogen methyltransferase (EC 2.1.1.107), no gene assigned.
- S-Adenosyl-L-methionine + dihydrosirohydrochlorin → S-Adenosyl-L-homocysteine + H+ + Precorrin 3 A in the cytosol. precorrin-2 C20-methyltransferase (EC 2.1.1.130), encoded by ERR1203962.contigs.RAST.CDS.3550.
- dihydrosirohydrochlorin + NAD+ → H+ + NADH + sirohydrochlorin in the cytosol. sirohydrochlorin dehydrogenase (NAD) (EC 1.3.1.76, 2.1.1.107), no gene assigned.
- Co2+ + sirohydrochlorin → cobalt-precorrin 2 + H+ in the cytosol. sirohydrochlorin cobaltochelatase, irreversible (EC 4.99.1.3), encoded by ERR1203962.contigs.RAST.CDS.4216.
- S-Adenosyl-L-methionine + cobalt-precorrin 2 → S-Adenosyl-L-homocysteine + cobalt-precorrin 3 + H+ in the cytosol. precorrin-2 C20-methyltransferase (EC 2.1.1.130), encoded by ERR1203962.contigs.RAST.CDS.3550.
- S-Adenosyl-L-methionine + cobalt-precorrin 3 → S-Adenosyl-L-homocysteine + cobalt-precorrin 4 in the cytosol. precorrin-3B C17-methyltransferase (EC 2.1.1.131), encoded by ERR1203962.contigs.RAST.CDS.4223.
- S-Adenosyl-L-methionine + cobalt-precorrin 4 → S-Adenosyl-L-homocysteine + cobalt-precorrin 5 + H+ in the cytosol. precorrin-4 C11-methyltransferase (EC 2.1.1.133), encoded by ERR1203962.contigs.RAST.CDS.4225.
- Fe2+ + sirohydrochlorin → 3 H+ + Siroheme in the cytosol. sirohydrochlorin ferrochelatase (EC 2.1.1.107, 1.3.1.76, 4.99.1.4), encoded by ERR1203962.contigs.RAST.CDS.4216.

Subsystem: Vitamin B12 metabolism